Organism: Tissierella Yu-01, genome GCF_029537395.1 (Tissierellia); 4 of 9 orthologous groups of one pathway present.

- NIF3, GTP cyclohydrolase II (COG0327; EC 3.5.4.16): P3962_RS03150 (WP_277720851.1, 262 aa)
  GTP + H2O = 7,8-dihydroneopterin 3'-triphosphate + formate + H(+)
- PhoA, Alkaline phosphatase (COG1785; EC 3.1.3.1): P3962_RS11530 (WP_277719598.1, 523 aa)
  a phosphate monoester + H2O = an alcohol + phosphate
- FolC, Folylpolyglutamate synthase/Dihydrofolate synthase (COG0285; EC 6.3.2.12;EC 6.3.2.17): P3962_RS04970 (WP_277721194.1, 430 aa)
  7,8-dihydropteroate + L-glutamate + ATP = 7,8-dihydrofolate + ADP + phosphate + H(+); (6S)-5,6,7,8-tetrahydrofolyl-(gamma-L-Glu)(n) + L-glutamate + ATP = (6S)-5,6,7,8-tetrahydrofolyl-(gamma-L-Glu)(n+1) + ADP + phosphate + H(+)
- FolA, Dihydrofolate reductase (COG0262; EC 1.5.1.3): P3962_RS11955 (WP_277719678.1, 169 aa)
  (6S)-5,6,7,8-tetrahydrofolate + NADP(+) = 7,8-dihydrofolate + NADPH + H(+)
Not found in this genome: FolE (COG0302), FolE2 (COG1469), FolB (COG1539), FolK (COG0801), FolP (COG0294)

Pathway or system: Folate biosynthesis.
